One subsystem of Roseitalea-porphyridii (paromita98/RECONSTRUCTION-OF-GENOME-SCALE-METABOLIC-MODEL), a genome-scale metabolic model of Roseitalea porphyridii: 4 reactions.

- NADP + Lithocholate <-> H+ + NADPH + 3-Oxo-5beta-cholanate in the cytosol. lithocholate dehydrogenase (EC 1.1.1.392), no gene assigned.
- NADP + Isolithocholate <-> H+ + NADPH + 3-Oxo-5beta-cholanate in the cytosol. 3beta-hydroxycholanate 3-dehydrogenase (NADP+) forming isoLCA (EC 1.1.1.393), no gene assigned.
- NADP + Deoxycholate <-> H+ + NADPH + (5beta,12alpha)-12-hydroxy-3-oxocholan-24-oate in the cytosol. 3alpha-hydroxycholanate dehydrogenase (NADP+) utilizing DCA (EC 1.1.1.392), no gene assigned.
- NADP + 3beta,12alpha-dihydroxy-5beta-cholan-24-oate <-> H+ + NADPH + (5beta,12alpha)-12-hydroxy-3-oxocholan-24-oate in the cytosol. 3beta-hydroxycholanate 3-dehydrogenase (NADP+) forming isoDCA (EC 1.1.1.393), no gene assigned.

Subsystem: iso-bile acids biosynthesis II